Carbon metabolism in Henningerozyma blattae
Subsystem of ecModel_batch (Yeast-Species-GEMs, ec_Tetrapisispora_blattae_GEM), a genome-scale metabolic model of Henningerozyma blattae. It holds 159 reactions and 91 genes.

reaction | equation | compartment | EC | gene rule | PMID
acetyl-CoA synthetase nuclear | acetate + ATP + CoA -> acetyl-CoA + AMP + diphosphate | nucleus | 6.2.1.1 | ACS2 | -
catalase | 2 hydrogen peroxide -> 2 H2O + oxygen | peroxisome | 1.11.1.6 | CTA1 | -
cysteine synthase | hydrogen sulfide + O-acetyl-L-serine -> acetate + H+ + L-cysteine | cytoplasm | 2.5.1.47, 2.5.1.49 | MET17 | -
acetyl-CoA synthetase (No1) | acetate + ATP + CoA + 4.1708e-06 prot_I2H7P1 -> acetyl-CoA + AMP + diphosphate | cytoplasm | - | ACS1 | -
acetyl-CoA C-acetyltransferase | 2 acetyl-CoA -> acetoacetyl-CoA + CoA | cytoplasm | 2.3.1.9 | ERG10 | -
acetyl-CoA C-acetyltransferase (reversible) | acetoacetyl-CoA + CoA -> 2 acetyl-CoA | cytoplasm | 2.3.1.9 | ERG10 | -
malate synthase (No1) | acetyl-CoA + glyoxylate + H2O + 9.992e-06 prot_I2GXW6 -> (S)-malate + CoA + H+ | cytoplasm | - | MLS1 | -
malate dehydrogenase, cytoplasmic | (S)-malate + NAD -> H+ + NADH + oxaloacetate | cytoplasm | 1.1.1.37 | MDH2 | -
phosphoenolpyruvate carboxykinase | ATP + oxaloacetate -> ADP + CO2 + phosphoenolpyruvate | cytoplasm | 4.1.1.49 | PCK1 | -
enolase (reversible) | H2O + phosphoenolpyruvate -> 2-phospho-D-glyceric acid | cytoplasm | 4.2.1.11 | ERR2 or ENO1 or ENO2 or ERR3 or ERR1 | -
enolase | 2-phospho-D-glyceric acid -> H2O + phosphoenolpyruvate | cytoplasm | 4.2.1.11 | ERR2 or ENO1 or ENO2 or ERR3 or ERR1 | -
pyruvate kinase (No1) | ADP + H+ + phosphoenolpyruvate + 1.1973e-06 prot_I2GVU3 -> ATP + pyruvate | cytoplasm | - | PYK2 | -
pyruvate carboxylase (No1) | ATP + bicarbonate + pyruvate + 4.6296e-06 prot_I2H5Y6 -> ADP + H+ + oxaloacetate + phosphate | cytoplasm | - | PYC2 | -
malate dehydrogenase, cytoplasmic (reversible) | H+ + NADH + oxaloacetate -> (S)-malate + NAD | cytoplasm | 1.1.1.37 | MDH2 | -
fumarase, cytoplasmic (reversible) | (S)-malate -> fumarate + H2O | cytoplasm | 4.2.1.2 | FUM1 | -
fumarase, cytoplasmic | fumarate + H2O -> (S)-malate | cytoplasm | 4.2.1.2 | FUM1 | -
aspartate transaminase (reversible) (arm) | L-glutamate + oxaloacetate -> pmet_r_0216_REV | cytoplasm | - | AAT2 or AAT1 | -
aspartate transaminase (reversible) (No1) | 4.8393e-07 prot_I2H048 + pmet_r_0216_REV -> 2-oxoglutarate + L-aspartate | cytoplasm | - | AAT2 | -
isocitrate dehydrogenase (NADP) (reversible) | 2-oxoglutarate + CO2 + NADPH -> isocitrate + NADP(+) | cytoplasm | 1.1.1.42 | IDP2 | -
isocitrate dehydrogenase (NADP) | isocitrate + NADP(+) -> 2-oxoglutarate + CO2 + NADPH | cytoplasm | 1.1.1.42 | IDP2 | -
aspartate transaminase (arm) | 2-oxoglutarate + L-aspartate -> pmet_r_0216 | cytoplasm | - | AAT2 or AAT1 | -
aspartate transaminase (No1) | pmet_r_0216 + 8.6266e-07 prot_I2H048 -> L-glutamate + oxaloacetate | cytoplasm | - | AAT2 | -
phosphoserine transaminase (No1) | 3-phospho-hydroxypyruvate + L-glutamate + 1.225e-05 prot_I2GXA8 -> 2-oxoglutarate + 3-phospho-serine | cytoplasm | - | SER1 | -
L-erythro-4-hydroxyglutamate:2-oxoglutarate aminotransferase (No1) | 2-oxoglutarate + erythro-4-hydroxy-L-glutamic acid + 8.6266e-07 prot_I2H048 -> 4-hydroxy-2-oxoglutarate + L-glutamate | cytoplasm | - | AAT2 | -
phosphoserine phosphatase (L-serine) | 3-phospho-serine + H2O -> L-serine + phosphate | cytoplasm | 3.1.3.3 | SER2 | -
glycine hydroxymethyltransferase | L-serine + THF -> 5,10-methylenetetrahydrofolate + H2O + L-glycine | cytoplasm | 2.1.2.1 | SHM2 | -
glycine hydroxymethyltransferase (reversible) | 5,10-methylenetetrahydrofolate + H2O + L-glycine -> L-serine + THF | cytoplasm | 2.1.2.1 | SHM2 | -
L-serine deaminase | L-serine -> ammonium + pyruvate | cytoplasm | 4.3.1.17, 4.3.1.19 | CHA1 | -
5,10-methylenetetrahydrofolate reductase (NADPH) (arm) | 5,10-methylenetetrahydrofolate + 2 H+ + NADPH -> pmet_r_0080 | cytoplasm | - | MET13 or MET12 | -
5,10-methylenetetrahydrofolate reductase (NADPH) (No1) | pmet_r_0080 + 1.7361e-06 prot_I2H5Z0 -> 5-methyltetrahydrofolate + NADP(+) | cytoplasm | - | MET13 | -
glucose 6-phosphate dehydrogenase (No1) | D-glucose 6-phosphate + NADP(+) + 4.8648e-07 prot_I2H6G2 -> 6-O-phosphono-D-glucono-1,5-lactone + H+ + NADPH | cytoplasm | - | ZWF1 | -
6-phosphogluconolactonase | 6-O-phosphono-D-glucono-1,5-lactone + H2O -> 6-phospho-D-gluconate + H+ | cytoplasm | 3.1.1.31 | SOL4 or SOL3 | -
phosphogluconate dehydrogenase (No1) | 6-phospho-D-gluconate + NADP(+) + 3.8052e-06 prot_I2H258 -> CO2 + D-ribulose 5-phosphate + NADPH | cytoplasm | - | GND2 | -
ribose-5-phosphate isomerase | D-ribulose 5-phosphate -> ribose-5-phosphate | cytoplasm | 5.3.1.6 | RKI1 | -
phosphoribosylpyrophosphate synthetase | ATP + ribose-5-phosphate -> AMP + H+ + PRPP | cytoplasm | 2.7.6.1 | (PRS1 and PRS2) or (PRS1 and PRS3) or (PRS1 and PRS4) or (PRS2 and PRS5) or (PRS4 and PRS5) | -
ribose-5-phosphate isomerase (reversible) | ribose-5-phosphate -> D-ribulose 5-phosphate | cytoplasm | 5.3.1.6 | RKI1 | -
ribulose 5-phosphate 3-epimerase (No1) | D-ribulose 5-phosphate + 2.1368e-07 prot_I2GZP2 -> D-xylulose 5-phosphate | cytoplasm | - | RPE1 | -
transketolase 1 (No1) | D-xylulose 5-phosphate + ribose-5-phosphate + 2.851e-06 prot_I2H7T3 -> glyceraldehyde 3-phosphate + sedoheptulose 7-phosphate | cytoplasm | - | TKL2 | -
glyceraldehyde-3-phosphate dehydrogenase (No1) | glyceraldehyde 3-phosphate + NAD + phosphate + 9.5785e-06 prot_I2H827 -> 1,3-bisphospho-D-glycerate + H+ + NADH | cytoplasm | - | - | -
diphosphoglyceromutase (No1) | 1,3-bisphospho-D-glycerate + 5.2411e-07 prot_I2H153 -> 2,3-bisphospho-D-glyceric acid + H+ | cytoplasm | - | GPM1 | -
diphosphoglyceromutase (reversible) (No1) | 2,3-bisphospho-D-glyceric acid + H+ + 5.2411e-07 prot_I2H153 -> 1,3-bisphospho-D-glycerate | cytoplasm | - | GPM1 | -
phosphoglycerate kinase (No1) | 1,3-bisphospho-D-glycerate + ADP + 2.8842e-07 prot_I2H3I0 -> 3-phosphonato-D-glycerate(3-) + ATP | cytoplasm | - | PGK1 | -
phosphoglycerate dehydrogenase (No1) | 3-phosphonato-D-glycerate(3-) + NAD + 2.3304e-08 prot_I2H5T4 -> 3-phospho-hydroxypyruvate + H+ + NADH | cytoplasm | - | SER33 | -
phosphoglycerate mutase (arm) | 3-phosphonato-D-glycerate(3-) -> pmet_r_0893 | cytoplasm | - | YOR283W or GPM1 | -
phosphoglycerate mutase (No1) | pmet_r_0893 + 5.2411e-07 prot_I2H2L0 -> 2-phospho-D-glyceric acid | cytoplasm | - | YOR283W | -
phosphoglycerate mutase (reversible) (arm) | 2-phospho-D-glyceric acid -> pmet_r_0893_REV | cytoplasm | - | YOR283W or GPM1 | -
phosphoglycerate mutase (reversible) (No1) | 5.2411e-07 prot_I2H2L0 + pmet_r_0893_REV -> 3-phosphonato-D-glycerate(3-) | cytoplasm | - | YOR283W | -
phosphoglycerate kinase (reversible) (No1) | 3-phosphonato-D-glycerate(3-) + ATP + 7.8468e-07 prot_I2H3I0 -> 1,3-bisphospho-D-glycerate + ADP | cytoplasm | - | PGK1 | -
glyceraldehyde-3-phosphate dehydrogenase (reversible) (No1) | 1,3-bisphospho-D-glycerate + H+ + NADH + 3.7742e-06 prot_I2H827 -> glyceraldehyde 3-phosphate + NAD + phosphate | cytoplasm | - | - | -
transaldolase (No1) | glyceraldehyde 3-phosphate + sedoheptulose 7-phosphate + 1.213e-05 prot_I2GWX7 -> D-erythrose 4-phosphate + D-fructose 6-phosphate | cytoplasm | - | TAL1 | -
transketolase 2 (No1) | D-erythrose 4-phosphate + D-xylulose 5-phosphate + 2.851e-06 prot_I2H7T3 -> D-fructose 6-phosphate + glyceraldehyde 3-phosphate | cytoplasm | - | TKL2 | -
phosphofructokinase (No1) | ATP + D-fructose 6-phosphate + 7.7809e-07 prot_I2GZ51 -> ADP + D-fructose 1,6-bisphosphate + H+ | cytoplasm | - | PFK1 | -
fructose-bisphosphatase | D-fructose 1,6-bisphosphate + H2O -> D-fructose 6-phosphate + phosphate | cytoplasm | 3.1.3.11 | FBP1 | -
glucose-6-phosphate isomerase (reversible) (No1) | D-fructose 6-phosphate + 4.2735e-07 prot_I2H8E4 -> D-glucose 6-phosphate | cytoplasm | - | PGI1 | -
glucose-6-phosphate isomerase (No1) | D-glucose 6-phosphate + 2.7778e-07 prot_I2H8E4 -> D-fructose 6-phosphate | cytoplasm | - | PGI1 | -
transaldolase (reversible) (No1) | D-erythrose 4-phosphate + D-fructose 6-phosphate + 1.213e-05 prot_I2GWX7 -> glyceraldehyde 3-phosphate + sedoheptulose 7-phosphate | cytoplasm | - | TAL1 | -
fructose-bisphosphate aldolase (reversible) (No1) | dihydroxyacetone phosphate + glyceraldehyde 3-phosphate + 0.13889 prot_I2H850 -> D-fructose 1,6-bisphosphate | cytoplasm | - | FBA1 | -
fructose-bisphosphate aldolase (No1) | D-fructose 1,6-bisphosphate + 4.3066e-06 prot_I2H850 -> dihydroxyacetone phosphate + glyceraldehyde 3-phosphate | cytoplasm | - | FBA1 | -
triose-phosphate isomerase (No1) | dihydroxyacetone phosphate + 5.5556e-07 prot_I2H910 -> glyceraldehyde 3-phosphate | cytoplasm | - | TPI1 | -
transketolase 1 (reversible) (No1) | glyceraldehyde 3-phosphate + sedoheptulose 7-phosphate + 2.851e-06 prot_I2H7T3 -> D-xylulose 5-phosphate + ribose-5-phosphate | cytoplasm | - | TKL2 | -
ribulose 5-phosphate 3-epimerase (reversible) (No1) | D-xylulose 5-phosphate + 2.1368e-07 prot_I2GZP2 -> D-ribulose 5-phosphate | cytoplasm | - | RPE1 | -
transketolase 2 (reversible) (No1) | D-fructose 6-phosphate + glyceraldehyde 3-phosphate + 2.851e-06 prot_I2H7T3 -> D-erythrose 4-phosphate + D-xylulose 5-phosphate | cytoplasm | - | TKL2 | -
sedoheptulose 1,7-bisphosphate D-glyceraldehyde-3-phosphate-lyase (reversible) (No1) | D-erythrose 4-phosphate + dihydroxyacetone phosphate + 0.13889 prot_I2H850 -> sedoheptulose 1,7-bisphosphate | cytoplasm | - | FBA1 | -
sedoheptulose bisphosphatase | sedoheptulose 1,7-bisphosphate -> phosphate + sedoheptulose 7-phosphate | cytoplasm | 3.1.3.37 | SHB17 | -
phosphofructokinase (s7p) (No1) | ATP + sedoheptulose 7-phosphate + 7.7809e-07 prot_I2GZ51 -> ADP + H+ + sedoheptulose 1,7-bisphosphate | cytoplasm | - | PFK1 | -
sedoheptulose 1,7-bisphosphate D-glyceraldehyde-3-phosphate-lyase (No1) | sedoheptulose 1,7-bisphosphate + 0.092593 prot_I2H850 -> D-erythrose 4-phosphate + dihydroxyacetone phosphate | cytoplasm | - | FBA1 | -
D-fructose 1-phosphate D-glyceraldehyde-3-phosphate-lyase (reversible) (No1) | D-glyceraldehyde + dihydroxyacetone phosphate + 0.13889 prot_I2H850 -> D-fructose 1-phosphate | cytoplasm | - | FBA1 | -
D-fructose 1-phosphate D-glyceraldehyde-3-phosphate-lyase (No1) | D-fructose 1-phosphate + 4.5687e-05 prot_I2H850 -> D-glyceraldehyde + dihydroxyacetone phosphate | cytoplasm | - | FBA1 | -
triose-phosphate isomerase (reversible) (No1) | glyceraldehyde 3-phosphate + 1.6633e-08 prot_I2H910 -> dihydroxyacetone phosphate | cytoplasm | - | TPI1 | -
phosphoglycerate mutase (reversible) (No2) | 5.2411e-07 prot_I2H153 + pmet_r_0893_REV -> 3-phosphonato-D-glycerate(3-) | cytoplasm | - | GPM1 | -
phosphoglycerate mutase (No2) | 5.2411e-07 prot_I2H153 + pmet_r_0893 -> 2-phospho-D-glyceric acid | cytoplasm | - | GPM1 | -
5,10-methylenetetrahydrofolate reductase (NADPH) (No2) | pmet_r_0080 + 1.7361e-06 prot_I2H327 -> 5-methyltetrahydrofolate + NADP(+) | cytoplasm | - | MET12 | -
aspartate transaminase (No2) | pmet_r_0216 + 8.6266e-07 prot_I2H8S6 -> L-glutamate + oxaloacetate | cytoplasm | - | AAT1 | -
isocitrate lyase | isocitrate -> glyoxylate + succinate | cytoplasm | 4.1.3.1, 4.1.3.30 | ICL1 | -
alanine glyoxylate aminotransferase | glyoxylate + L-alanine -> L-glycine + pyruvate | cytoplasm | 2.6.1.44 | AGX1 | -
cis-aconitate(3-) to isocitrate (reversible) | isocitrate -> cis-aconitate + H2O | cytoplasm | 4.2.1.3 | ACO1 | -
cis-aconitate(3-) to isocitrate | cis-aconitate + H2O -> isocitrate | cytoplasm | 4.2.1.3 | ACO1 | -
citrate to cis-aconitate(3-), cytoplasmic (reversible) | cis-aconitate + H2O -> citrate | cytoplasm | 4.2.1.3 | ACO1 | -
citrate to cis-aconitate(3-), cytoplasmic | citrate -> cis-aconitate + H2O | cytoplasm | 4.2.1.3 | ACO1 | -
aspartate transaminase (reversible) (No2) | 4.8393e-07 prot_I2H8S6 + pmet_r_0216_REV -> 2-oxoglutarate + L-aspartate | cytoplasm | - | AAT1 | -
dihydroxyacetone kinase | ATP + glycerone -> ADP + dihydroxyacetone phosphate + H+ | cytoplasm | 2.7.1.28, 2.7.1.29 | DAK2 or DAK1 | -
isocitrate dehydrogenase (NADP+), peroxisomal | isocitrate + NADP(+) -> 2-oxoglutarate + CO2 + NADPH | peroxisome | 1.1.1.42 | IDP3 | -
aspartate transaminase (No1) | 2-oxoglutarate [peroxisome] + L-aspartate [peroxisome] + 8.6266e-07 prot_I2H048 [cytoplasm] -> L-glutamate [peroxisome] + oxaloacetate [peroxisome] | several | - | AAT2 | -
tyrosine transaminase (No1) | 3-(4-hydroxyphenyl)pyruvate [peroxisome] + L-glutamate [peroxisome] + 1.9841e-05 prot_I2H048 [cytoplasm] -> 2-oxoglutarate [peroxisome] + L-tyrosine [peroxisome] | several | - | AAT2 | -
L-erythro-4-hydroxyglutamate:2-oxoglutarate aminotransferase (No1) | 2-oxoglutarate [peroxisome] + erythro-4-hydroxy-L-glutamic acid [peroxisome] + 8.6266e-07 prot_I2H048 [cytoplasm] -> 4-hydroxy-2-oxoglutarate [peroxisome] + L-glutamate [peroxisome] | several | - | AAT2 | -
aspartate transaminase (reversible) (No1) | L-glutamate [peroxisome] + oxaloacetate [peroxisome] + 4.8393e-07 prot_I2H048 [cytoplasm] -> 2-oxoglutarate [peroxisome] + L-aspartate [peroxisome] | several | - | AAT2 | -
citrate synthase, peroxisomal | acetyl-CoA + H2O + oxaloacetate -> citrate + CoA + H+ | peroxisome | 2.3.3.16 | CIT2 | -
malate dehydrogenase, peroxisomal (reversible) (No1) | H+ [peroxisome] + NADH [peroxisome] + oxaloacetate [peroxisome] + 6.101e-08 prot_I2H037 [cytoplasm] -> (S)-malate [peroxisome] + NAD [peroxisome] | several | - | MDH3 | -
malate dehydrogenase, peroxisomal (No1) | (S)-malate [peroxisome] + NAD [peroxisome] + 1.5432e-05 prot_I2H037 [cytoplasm] -> H+ [peroxisome] + NADH [peroxisome] + oxaloacetate [peroxisome] | several | - | MDH3 | -
L-threonine deaminase | L-threonine -> 2-oxobutanoate + ammonium | cytoplasm | 4.3.1.17, 4.3.1.19 | CHA1 | -
methylisocitrate lyase | (2S,3R)-3-hydroxybutane-1,2,3-tricarboxylic acid -> pyruvate + succinate | mitochondrion | 4.1.3.30 | ICL2 | -
L-alanine transaminase (reversible) | L-glutamate + pyruvate -> 2-oxoglutarate + L-alanine | mitochondrion | 2.6.1.2 | ALT1 | -
L-alanine transaminase | 2-oxoglutarate + L-alanine -> L-glutamate + pyruvate | mitochondrion | 2.6.1.2 | ALT1 | -
aspartate transaminase (No1) | L-glutamate [mitochondrion] + oxaloacetate [mitochondrion] + 4.8393e-07 prot_I2H8S6 [cytoplasm] -> 2-oxoglutarate [mitochondrion] + L-aspartate [mitochondrion] | several | - | AAT1 | -
L-erythro-4-hydroxyglutamate:2-oxoglutarate aminotransferase (No1) | 2-oxoglutarate [mitochondrion] + erythro-4-hydroxy-L-glutamic acid [mitochondrion] + 8.6266e-07 prot_I2H8S6 [cytoplasm] -> 4-hydroxy-2-oxoglutarate [mitochondrion] + L-glutamate [mitochondrion] | several | - | AAT1 | -
oxoglutarate dehydrogenase (lipoamide) (No1) | 2-oxoglutarate [mitochondrion] + H+ [mitochondrion] + lipoamide [mitochondrion] + 4.2801e-07 prot_I2H308 [cytoplasm] + 4.2801e-07 prot_I2H4X9 [cytoplasm] + 4.2801e-07 prot_I2H7R0 [cytoplasm] -> CO2 [mitochondrion] + S(8)-succinyldihydrolipoamide [mitochondrion] | several | - | KGD2 and LPD1 and KGD1 | -
oxoglutarate dehydrogenase (dihydrolipoamide S-succinyltransferase) (No1) | CoA [mitochondrion] + S(8)-succinyldihydrolipoamide [mitochondrion] + 3.0899e-07 prot_I2H308 [cytoplasm] + 3.0899e-07 prot_I2H4X9 [cytoplasm] + 3.0899e-07 prot_I2H7R0 [cytoplasm] -> dihydrolipoamide [mitochondrion] + succinyl-CoA [mitochondrion] | several | - | KGD2 and LPD1 and KGD1 | -
glycine-cleavage complex (lipoamide) (arm) | dihydrolipoamide + NAD -> pmet_r_0505 | mitochondrion | - | (GCV3 and GCV1 and LPD1 and GCV2) or (KGD2 and LPD1 and KGD1) | -
glycine-cleavage complex (lipoamide) (No1) | 3.0899e-07 prot_I2H308 [cytoplasm] + 3.0899e-07 prot_I2H426 [cytoplasm] + 3.0899e-07 prot_I2H6V4 [cytoplasm] + 3.0899e-07 prot_I2H784 [cytoplasm] + pmet_r_0505 [mitochondrion] -> H+ [mitochondrion] + lipoamide [mitochondrion] + NADH [mitochondrion] | several | - | GCV3 and GCV1 and LPD1 and GCV2 | -
glycine-cleavage complex (lipoamide) (No1) | H+ [mitochondrion] + L-glycine [mitochondrion] + lipoamide [mitochondrion] + 4.2801e-07 prot_I2H308 [cytoplasm] + 4.2801e-07 prot_I2H426 [cytoplasm] + 4.2801e-07 prot_I2H6V4 [cytoplasm] + 4.2801e-07 prot_I2H784 [cytoplasm] -> CO2 [mitochondrion] + S(8)-aminomethyldihydrolipoamide [mitochondrion] | several | - | GCV3 and GCV1 and LPD1 and GCV2 | -
glycine-cleavage system (lipoamide) (No1) | S(8)-aminomethyldihydrolipoamide [mitochondrion] + THF [mitochondrion] + 3.0899e-07 prot_I2H308 [cytoplasm] + 3.0899e-07 prot_I2H426 [cytoplasm] + 3.0899e-07 prot_I2H6V4 [cytoplasm] + 3.0899e-07 prot_I2H784 [cytoplasm] -> 5,10-methylenetetrahydrofolate [mitochondrion] + ammonium [mitochondrion] + dihydrolipoamide [mitochondrion] | several | - | GCV3 and GCV1 and LPD1 and GCV2 | -
glycine hydroxymethyltransferase (reversible) (No1) | 5,10-methylenetetrahydrofolate [mitochondrion] + H2O [mitochondrion] + L-glycine [mitochondrion] + 1.7581e-05 prot_I2H674 [cytoplasm] -> L-serine [mitochondrion] + THF [mitochondrion] | several | - | SHM1 | -
glycine hydroxymethyltransferase (No1) | L-serine [mitochondrion] + THF [mitochondrion] + 1.8519e-05 prot_I2H674 [cytoplasm] -> 5,10-methylenetetrahydrofolate [mitochondrion] + H2O [mitochondrion] + L-glycine [mitochondrion] | several | - | SHM1 | -
glycine cleavage system (No1) | L-glycine [mitochondrion] + NAD [mitochondrion] + THF [mitochondrion] + 3.0899e-07 prot_I2H308 [cytoplasm] + 3.0899e-07 prot_I2H426 [cytoplasm] + 3.0899e-07 prot_I2H6V4 [cytoplasm] + 3.0899e-07 prot_I2H784 [cytoplasm] -> 5,10-methylenetetrahydrofolate [mitochondrion] + ammonium [mitochondrion] + CO2 [mitochondrion] + NADH [mitochondrion] | several | - | GCV3 and GCV1 and LPD1 and GCV2 | -
glycine-cleavage complex (lipoylprotein) (No1) | H+ [mitochondrion] + L-glycine [mitochondrion] + lipoylprotein [mitochondrion] + 3.0899e-07 prot_I2H308 [cytoplasm] + 3.0899e-07 prot_I2H426 [cytoplasm] + 3.0899e-07 prot_I2H6V4 [cytoplasm] + 3.0899e-07 prot_I2H784 [cytoplasm] -> CO2 [mitochondrion] + S(8)-aminomethyldihydrolipoylprotein [mitochondrion] | several | - | GCV3 and GCV1 and LPD1 and GCV2 | -
glycine-cleavage complex (lipoylprotein) (No1) | S(8)-aminomethyldihydrolipoylprotein [mitochondrion] + THF [mitochondrion] + 3.0899e-07 prot_I2H308 [cytoplasm] + 3.0899e-07 prot_I2H426 [cytoplasm] + 3.0899e-07 prot_I2H6V4 [cytoplasm] + 3.0899e-07 prot_I2H784 [cytoplasm] -> 5,10-methylenetetrahydrofolate [mitochondrion] + ammonium [mitochondrion] + dihydrolipoylprotein [mitochondrion] | several | - | GCV3 and GCV1 and LPD1 and GCV2 | -
glycine-cleavage complex (lipoylprotein) (No1) | dihydrolipoylprotein [mitochondrion] + NAD [mitochondrion] + 3.0899e-07 prot_I2H308 [cytoplasm] + 3.0899e-07 prot_I2H426 [cytoplasm] + 3.0899e-07 prot_I2H6V4 [cytoplasm] + 3.0899e-07 prot_I2H784 [cytoplasm] -> H+ [mitochondrion] + lipoylprotein [mitochondrion] + NADH [mitochondrion] | several | - | GCV3 and GCV1 and LPD1 and GCV2 | -
glycine-cleavage complex (lipoamide) (No2) | 3.0899e-07 prot_I2H308 [cytoplasm] + pmet_r_0505 [mitochondrion] + 3.0899e-07 prot_I2H4X9 [cytoplasm] + 3.0899e-07 prot_I2H7R0 [cytoplasm] -> H+ [mitochondrion] + lipoamide [mitochondrion] + NADH [mitochondrion] | several | - | KGD2 and LPD1 and KGD1 | -
succinate-CoA ligase (ADP-forming) (No1) | ADP [mitochondrion] + phosphate [mitochondrion] + succinyl-CoA [mitochondrion] + 1.382e-06 prot_I2GY62 [cytoplasm] + 1.382e-06 prot_I2H247 [cytoplasm] -> ATP [mitochondrion] + CoA [mitochondrion] + succinate [mitochondrion] | several | - | LSC2 and LSC1 | -
succinate dehydrogenase (ubiquinone-6) (arm) | succinate + ubiquinone-6 -> pmet_r_1021 | mitochondrion | - | (SDH4 and YJL045W and SDH3 and SDH2) or (SDH4 and SDH3 and SDH1 and SDH2) or (SHH4 and YJL045W and SDH3 and SDH2) | -
succinate dehydrogenase (ubiquinone-6) (No1) | pmet_r_1021 [mitochondrion] + 1.6633e-06 prot_I2H497 [cytoplasm] + 1.6633e-06 prot_I2H7H7 [cytoplasm] + 1.6633e-06 prot_I2H7N6 [cytoplasm] -> fumarate [mitochondrion] + ubiquinol-6 [mitochondrion] | several | - | SDH4 and SDH3 and SDH2 | -
fumarase | fumarate + H2O -> (S)-malate | mitochondrion | 4.2.1.2 | FUM1 | -
malate dehydrogenase | (S)-malate + NAD -> H+ + NADH + oxaloacetate | mitochondrion | 1.1.1.37 | MDH1 | -
2-methylcitrate synthase | H2O + oxaloacetate + propionyl-CoA -> 2-methylcitrate + CoA + H+ | mitochondrion | 2.3.3.1 | CIT3 | -
citrate synthase | acetyl-CoA + H2O + oxaloacetate -> citrate + CoA + H+ | mitochondrion | 2.3.3.1 | CIT1 or CIT3 | -
citrate to cis-aconitate(3-) | citrate -> cis-aconitate + H2O | mitochondrion | 4.2.1.3 | ACO1 | -
cis-aconitate(3-) to isocitrate | cis-aconitate + H2O -> isocitrate | mitochondrion | 4.2.1.3 | ACO1 | -
isocitrate dehydrogenase (NAD+) | isocitrate + NAD -> 2-oxoglutarate + CO2 + NADH | mitochondrion | 1.1.1.41 | IDH1 and IDH2 | -
cis-aconitate(3-) to isocitrate (reversible) | isocitrate -> cis-aconitate + H2O | mitochondrion | 4.2.1.3 | ACO1 | -
citrate to cis-aconitate(3-) (reversible) | cis-aconitate + H2O -> citrate | mitochondrion | 4.2.1.3 | ACO1 | -
isocitrate dehydrogenase (No1) | isocitrate [mitochondrion] + NADP(+) [mitochondrion] + 4.7646e-06 prot_I2H0P2 [cytoplasm] -> 2-oxoglutarate [mitochondrion] + CO2 [mitochondrion] + NADPH [mitochondrion] | several | - | IDP1 | -
malate dehydrogenase (reversible) | H+ + NADH + oxaloacetate -> (S)-malate + NAD | mitochondrion | 1.1.1.37 | MDH1 | -
malic enzyme (NAD) | (S)-malate + NAD -> CO2 + NADH + pyruvate | mitochondrion | 1.1.1.38 | MAE1 | -
pyruvate dehydrogenase (No1) | CoA [mitochondrion] + NAD [mitochondrion] + pyruvate [mitochondrion] + 3.9739e-06 prot_I2H308 [cytoplasm] + 3.9739e-06 prot_I2GXC8 [cytoplasm] + 3.9739e-06 prot_I2GZN5 [cytoplasm] + 3.9739e-06 prot_I2H6C2 [cytoplasm] + 3.9739e-06 prot_I2H752 [cytoplasm] -> acetyl-CoA [mitochondrion] + CO2 [mitochondrion] + NADH [mitochondrion] | several | - | PDB1 and PDA1 and LPD1 and PDX1 and LAT1 | -
acetyl-CoA C-acetyltransferase | 2 acetyl-CoA -> acetoacetyl-CoA + CoA | mitochondrion | 2.3.1.9 | ERG10 | -
acetyl-CoA C-acetyltransferase (reversible) | acetoacetyl-CoA + CoA -> 2 acetyl-CoA | mitochondrion | 2.3.1.9 | ERG10 | -
malic enzyme (NADP) | (S)-malate + NADP(+) -> CO2 + NADPH + pyruvate | mitochondrion | 1.1.1.38 | MAE1 | -
fumarase (reversible) | (S)-malate -> fumarate + H2O | mitochondrion | 4.2.1.2 | FUM1 | -
succinate dehydrogenase (ubiquinone-6) (reversible) (arm) | fumarate + ubiquinol-6 -> pmet_r_1021_REV | mitochondrion | - | (SDH4 and YJL045W and SDH3 and SDH2) or (SDH4 and SDH3 and SDH1 and SDH2) or (SHH4 and YJL045W and SDH3 and SDH2) | -
succinate dehydrogenase (ubiquinone-6) (reversible) (No1) | 4.6296e-06 prot_I2H497 [cytoplasm] + 4.6296e-06 prot_I2H7H7 [cytoplasm] + 4.6296e-06 prot_I2H7N6 [cytoplasm] + pmet_r_1021_REV [mitochondrion] -> succinate [mitochondrion] + ubiquinone-6 [mitochondrion] | several | - | SDH4 and SDH3 and SDH2 | -
succinate dehydrogenase (ubiquinone-6) (reversible) (No2) | 4.6296e-06 prot_I2H497 [cytoplasm] + 4.6296e-06 prot_I2H7H7 [cytoplasm] + 4.6296e-06 prot_I2H7N6 [cytoplasm] + 4.6296e-06 prot_I2GXD6 [cytoplasm] + pmet_r_1021_REV [mitochondrion] -> succinate [mitochondrion] + ubiquinone-6 [mitochondrion] | several | - | SDH4 and SDH3 and SDH1 and SDH2 | -
succinate dehydrogenase (ubiquinone-6) (reversible) (No3) | 4.6296e-06 prot_I2H497 [cytoplasm] + 4.6296e-06 prot_I2H7H7 [cytoplasm] + pmet_r_1021_REV [mitochondrion] -> succinate [mitochondrion] + ubiquinone-6 [mitochondrion] | several | - | SDH3 and SDH2 | -
succinate dehydrogenase (ubiquinone-6) (No2) | pmet_r_1021 [mitochondrion] + 1.6633e-06 prot_I2H497 [cytoplasm] + 1.6633e-06 prot_I2H7H7 [cytoplasm] + 1.6633e-06 prot_I2H7N6 [cytoplasm] + 1.6633e-06 prot_I2GXD6 [cytoplasm] -> fumarate [mitochondrion] + ubiquinol-6 [mitochondrion] | several | - | SDH4 and SDH3 and SDH1 and SDH2 | -
succinate dehydrogenase (ubiquinone-6) (No3) | pmet_r_1021 [mitochondrion] + 1.6633e-06 prot_I2H497 [cytoplasm] + 1.6633e-06 prot_I2H7H7 [cytoplasm] -> fumarate [mitochondrion] + ubiquinol-6 [mitochondrion] | several | - | SDH3 and SDH2 | -
O-acetylhomoserine (thiol)-lyase | methanethiol + O-acetyl-L-homoserine -> acetate + H+ + L-methionine | cytoplasm | 2.5.1.47, 2.5.1.49 | MET17 | -
O-acetylhomoserine (thiol)-lyase | hydrogen sulfide + O-acetyl-L-homoserine -> acetate + H+ + L-homocysteine | cytoplasm | 2.5.1.47, 2.5.1.49 | MET17 | -
acetyl-CoA synthetase (No1) | acetate [mitochondrion] + ATP [mitochondrion] + CoA [mitochondrion] + 4.1708e-06 prot_I2H7P1 [cytoplasm] -> acetyl-CoA [mitochondrion] + AMP [mitochondrion] + diphosphate [mitochondrion] | several | - | ACS1 | -
aldehyde dehydrogenase (2-methylbutanol, NAD) (No1) | 2-methylbutanal + H+ + NADH + 8.0515e-06 prot_I2H3Z8 -> 2-methylbutanol + NAD | cytoplasm | - | SFA1 | -
aldehyde dehydrogenase (2-phenylethanol, NAD) (No1) | H+ + NADH + phenylacetaldehyde + 8.0515e-06 prot_I2H3Z8 -> 2-phenylethanol + NAD | cytoplasm | - | SFA1 | -
aldehyde dehydrogenase (isoamyl alcohol, NAD) (No1) | 3-methylbutanal + H+ + NADH + 8.0515e-06 prot_I2H3Z8 -> isoamylol + NAD | cytoplasm | - | SFA1 | -
aldehyde dehydrogenase (isobutyl alcohol, NAD) (No1) | H+ + isobutyraldehyde + NADH + 8.0515e-06 prot_I2H3Z8 -> isobutanol + NAD | cytoplasm | - | SFA1 | -
aldehyde dehydrogenase (tryptophol, NAD) (No1) | H+ + indol-3-ylacetaldehyde + NADH + 8.0515e-06 prot_I2H3Z8 -> NAD + tryptophol | cytoplasm | - | SFA1 | -
hexokinase (D-fructose:ATP) (arm) | ATP + D-fructose -> pmet_r_0533 | cytoplasm | - | YLR446W or HXK1 or HXK2 | -
hexokinase (D-fructose:ATP) (No1) | pmet_r_0533 + 4.9781e-06 prot_I2GZA4 -> ADP + D-fructose 6-phosphate + H+ | cytoplasm | - | YLR446W | -
hexokinase (D-fructose:ATP) (No2) | pmet_r_0533 + 4.9781e-06 prot_I2H3X2 -> ADP + D-fructose 6-phosphate + H+ | cytoplasm | - | HXK2 | -
hexokinase (D-glucose:ATP) (arm) | ATP + D-glucose -> pmet_r_0534 | cytoplasm | - | YLR446W or GLK1 or HXK1 or HXK2 | -
hexokinase (D-glucose:ATP) (No1) | 4.9781e-06 prot_I2GZA4 + pmet_r_0534 -> ADP + D-glucose 6-phosphate + H+ | cytoplasm | - | YLR446W | -
hexokinase (D-glucose:ATP) (No2) | 4.9781e-06 prot_I2H3X2 + pmet_r_0534 -> ADP + D-glucose 6-phosphate + H+ | cytoplasm | - | - | -
hexokinase (D-mannose:ATP) (arm) | ATP + D-mannose -> pmet_r_0535 | cytoplasm | - | YLR446W or HXK1 or HXK2 | -
hexokinase (D-mannose:ATP) (No1) | 4.9781e-06 prot_I2GZA4 + pmet_r_0535 -> ADP + D-mannose 6-phosphate + H+ | cytoplasm | - | YLR446W | -
hexokinase (D-mannose:ATP) (No2) | 4.9781e-06 prot_I2H3X2 + pmet_r_0535 -> ADP + D-mannose 6-phosphate + H+ | cytoplasm | - | HXK2 | -
L-threonine deaminase (No1) | L-threonine [mitochondrion] + 9.6787e-07 prot_I2H1Q1 [cytoplasm] -> 2-oxobutanoate [mitochondrion] + ammonium [mitochondrion] | several | - | ILV1 | -
malate synthase (No1) | acetyl-CoA [peroxisome] + glyoxylate [peroxisome] + H2O [peroxisome] + 9.992e-06 prot_I2GXW6 [cytoplasm] -> (S)-malate [peroxisome] + CoA [peroxisome] + H+ [peroxisome] | several | - | MLS1 | -
tetrahydrofolate aminomethyltransferase (No1) | 5,10-methenyl-THF [mitochondrion] + H2O [mitochondrion] + 3.0899e-07 prot_I2H308 [cytoplasm] + 3.0899e-07 prot_I2H426 [cytoplasm] + 3.0899e-07 prot_I2H6V4 [cytoplasm] + 3.0899e-07 prot_I2H784 [cytoplasm] -> 5-formyltetrahydrofolic acid [mitochondrion] + H+ [mitochondrion] | several | - | GCV3 and GCV1 and LPD1 and GCV2 | -
S-formylglutathione hydralase | H2O + S-formylglutathione -> formate + glutathione + H+ | cytoplasm | 3.1.2.12 | YJL068C | -
S-formylglutathione hydralase (reversible) | formate + glutathione + H+ -> H2O + S-formylglutathione | cytoplasm | 3.1.2.12 | YJL068C | -
formaldehyde dehydrogenase (No1) | formaldehyde + glutathione + NAD + 3.1458e-06 prot_I2H3Z8 -> H+ + NADH + S-formylglutathione | cytoplasm | - | SFA1 | -
itaconate-CoA ligase (ADP-forming) (No1) | ATP [mitochondrion] + CoA [mitochondrion] + itaconate [mitochondrion] + 4.7241e-06 prot_I2GY62 [cytoplasm] + 4.7241e-06 prot_I2H247 [cytoplasm] -> ADP [mitochondrion] + itaconyl-CoA [mitochondrion] + phosphate [mitochondrion] | several | - | LSC2 and LSC1 | -
itaconate-CoA ligase (ADP-forming) (reversible) (No1) | ADP [mitochondrion] + itaconyl-CoA [mitochondrion] + phosphate [mitochondrion] + 1.2626e-05 prot_I2GY62 [cytoplasm] + 1.2626e-05 prot_I2H247 [cytoplasm] -> ATP [mitochondrion] + CoA [mitochondrion] + itaconate [mitochondrion] | several | - | LSC2 and LSC1 | -

Genes: CIT3, SOL4, SOL3, ERG10, ACS2, AGX1, CTA1, ACO1, CIT1, CIT2, MET17, DAK2, DAK1, ERR2, ENO1, ENO2, ERR3, ERR1, FBP1, FUM1, SHM2, IDH1, IDH2, IDP2, IDP3, ICL1, ALT1, CHA1, MDH1, MDH2, MAE1, ICL2, PCK1, PRS1, PRS2, PRS3, PRS4, PRS5, SER2, RKI1, YJL068C, SHB17, MET13, MET12, ACS1, SFA1, AAT2, AAT1, FBA1, GPM1, ZWF1, PGI1, GCV3, GCV1, LPD1, GCV2, SHM1, KGD2, KGD1, YLR446W, HXK1, HXK2, GLK1, LSC2, LSC1, ILV1, MDH3, MLS1, PFK1, GND2, SER33, PGK1, YOR283W, SER1, PYC2, PDB1, PDA1, PDX1, LAT1, PYK2, RPE1, SDH4, YJL045W, SDH3, SDH2, SDH1, SHH4, TAL1, TKL2, TPI1, IDP1